Organism: Intestinirhabdus alba. Proteins placed by automatic annotation (unreviewed entries).

Member: chorismate lyase (EC 4.1.3.40). Genes: ubiC (GJV78_17165, A0A6L6IQJ7)
  chorismate = 4-hydroxybenzoate + pyruvate [RHEA:16505]
Member: 4-hydroxybenzoate polyprenyltransferase (EC 2.5.1.39). Genes: ubiA (GJV78_17170, A0A6L6IN95)
  all-trans-octaprenyl diphosphate + 4-hydroxybenzoate = 4-hydroxy-3-(all-trans-octaprenyl)benzoate + diphosphate [RHEA:27782]
Member: 2-methoxy-6-polyprenyl-1,4-benzoquinol methylase (EC 2.1.1.201); demethylmenaquinone methyltransferase (EC 2.1.1.163). Genes: ubiE (GJV78_15420, A0A6L6IL98)
  a 2-methoxy-6-(all-trans-polyprenyl)benzene-1,4-diol + S-adenosyl-L-methionine = a 5-methoxy-2-methyl-3-(all-trans-polyprenyl)benzene-1,4-diol + S-adenosyl-L-homocysteine + H(+) [RHEA:28286]
  a 2-demethylmenaquinol + S-adenosyl-L-methionine = a menaquinol + S-adenosyl-L-homocysteine + H(+) [RHEA:42640]
Member: 4-hydroxy-3-polyprenylbenzoate decarboxylase (EC 4.1.1.98). Genes: ubiD (GJV78_15460, A0A6L6IM75)
  a 4-hydroxy-3-(all-trans-polyprenyl)benzoate + H(+) = a 2-(all-trans-polyprenyl)phenol + CO2 [RHEA:41680]
Member: 3-demethylubiquinol 3-O-methyltransferase (EC 2.1.1.64); 2-polyprenyl-6-hydroxyphenol methylase (EC 2.1.1.222). Genes: ubiG (GJV78_09355, A0A6L6IKI0)
  a 3-demethylubiquinol + S-adenosyl-L-methionine = a ubiquinol + S-adenosyl-L-homocysteine + H(+) [RHEA:44380]
  a 3-(all-trans-polyprenyl)benzene-1,2-diol + S-adenosyl-L-methionine = a 2-methoxy-6-(all-trans-polyprenyl)phenol + S-adenosyl-L-homocysteine + H(+) [RHEA:31411]
Other members. Genes: ubiF (GJV78_01200, A0A6L6IE68), ubiH (GJV78_02900, A0A6L6IF36), ubiU (GJV78_05550, A0A6L6IIN2), ubiT (GJV78_05555, A0A6L6IJ57), ubiK (GJV78_10335, A0A6L6IJ96), ubiV (GJV78_05545, A0A6L6IJG0), ubiI (GJV78_02905, A0A6L6IJH9), ubiJ (GJV78_15425, A0A6L6IL66), ubiB (GJV78_15430, A0A6L6IS48)

Pathway: ubiquinone biosynthesis (cofactor biosynthesis) in Intestinirhabdus alba.
